# Pseudomonas fluorescens FR1

Carbohydrate-active enzymes of this genome, by CAZy family (locus or protein name [GenBank protein]).
Taxonomy ID: 294
Lineage: cellular organisms; Bacteria; Pseudomonadati; Pseudomonadota; Gammaproteobacteria; Pseudomonadales; Pseudomonadaceae; Pseudomonas; group; Pseudomonas fluorescens
Glycoside Hydrolases (GH) in 34 proteins; GlycosylTransferases (GT) in 50 proteins; Polysaccharide Lyases (PL) in 5 proteins; Carbohydrate Esterases (CE) in 3 proteins; Auxiliary Activitys (AA) in 1 proteins; Carbohydrate-Binding Modules (CBM) in 9 proteins

GH3 (3): C1C98_25055 [AUO48487.1]; C1C98_07255 [AUO45262.1]; C1C98_21320 [AUO47814.1]
GH13 (4): C1C98_15080 [AUO46686.1]; C1C98_17245 [AUO47070.1]; C1C98_17250 (TreS) [AUO47071.1]; C1C98_05590 (TreC) [AUO44945.1]
GH15 (1): C1C98_09750 [AUO45721.1]
GH19 (2): C1C98_06365 [AUO45090.1]; C1C98_22960 [AUO48114.1]
GH23 (5): C1C98_21385 [AUO47826.1]; C1C98_09545 [AUO49734.1]; C1C98_08925 [AUO45572.1]; C1C98_25190 [AUO48514.1]; C1C98_29965 [AUO49369.1]
GH23+CBM50+CBM50 (1): C1C98_19480 [AUO47462.1]
GH32 (1): C1C98_13590 [AUO46420.1]
GH37 (1): C1C98_13620 (TreA) [AUO46425.1]
GH68 (1): C1C98_27740 [AUO48968.1]
GH73 (2): C1C98_08175 [AUO45430.1]; C1C98_04115 [AUO44678.1]
GH77 (1): C1C98_15085 (MalQ) [AUO46687.1]
GH88 (1): C1C98_14180 [AUO46528.1]
GH102 (1): C1C98_29340 [AUO49254.1]
GH103 (2): C1C98_27500 [AUO48923.1]; C1C98_27535 (MltB) [AUO48930.1]
GH186 (2): C1C98_02075 [AUO49683.1]; C1C98_05745 (MdoD) [AUO44975.1]
GHnc (2): C1C98_22220 [AUO47980.1]; C1C98_27530 [AUO48929.1]
GT2 (10): C1C98_02080 [AUO44312.1]; C1C98_10450 [AUO45838.1]; C1C98_00865 (PgaC) [AUO44083.1]; C1C98_02510 [AUO44390.1]; C1C98_15400 [AUO46744.1]; C1C98_08225 [AUO45440.1]; C1C98_11035 [AUO45949.1]; C1C98_25400 [AUO48554.1]; C1C98_10445 [AUO45837.1]; C1C98_11080 [AUO49744.1]
GT2+GT2 (1): C1C98_08190 [AUO45433.1]
GT4 (12): C1C98_31390 [AUO49632.1]; C1C98_02705 [AUO44425.1]; C1C98_31395 [AUO49633.1]; C1C98_02735 [AUO44431.1]; C1C98_24805 [AUO48445.1]; C1C98_31435 [AUO49641.1]; C1C98_10460 [AUO45840.1]; C1C98_08800 (fragment) [AUO49730.1]; C1C98_02760 [AUO44435.1]; C1C98_31440 [AUO49642.1]; C1C98_31430 [AUO49640.1]; C1C98_26125 [AUO48684.1]
GT4+GT2 (1): C1C98_11045 [AUO45951.1]
GT5 (1): C1C98_15095 [AUO46689.1]
GT9 (2): C1C98_02700 (WaaC) [AUO44424.1]; C1C98_02695 (WaaF) [AUO44423.1]
GT19 (1): C1C98_06130 [AUO45049.1]
GT28 (1): C1C98_25565 (MurG) [AUO48581.1]
GT30 (1): C1C98_02820 [AUO44446.1]
GT35 (1): C1C98_01950 [AUO44287.1]
GT41 (1): C1C98_03965 [AUO44652.1]
GT44 (1): C1C98_03435 [AUO44559.1]
GT51 (3): C1C98_29645 [AUO49310.1]; C1C98_26590 (MrcB) [AUO48762.1]; C1C98_02240 [AUO44340.1]
GT73 (1): C1C98_06360 [AUO49716.1]
GT104 (1): C1C98_09015 [AUO45590.1]
GT119 (2): C1C98_25570 (FtsW) [AUO48582.1]; C1C98_27540 [AUO48931.1]
GT121 (2): C1C98_02770 [AUO44437.1]; C1C98_10455 [AUO45839.1]
GTnc (5): C1C98_02750 [AUO44433.1]; C1C98_14695 [AUO46618.1]; C1C98_11005 [AUO45943.1]; C1C98_08245 (PseG) [AUO45444.1]; C1C98_08775 [AUO45544.1]
GTnc+GT2 (1): C1C98_11065 [AUO45955.1]
PL5 (1): C1C98_25430 [AUO49880.1]
PL7 (3): C1C98_29265 [AUO49240.1]; C1C98_29260 [AUO49239.1]; C1C98_11760 [AUO46083.1]
PL12 (1): C1C98_08795 [AUO45548.1]
CE4 (1): C1C98_23220 [AUO48158.1]
CE4+GH153 (1): C1C98_00860 (PgaB) [AUO44082.1]
CE11 (1): C1C98_25535 [AUO48575.1]
AA10+CBM73 (1): C1C98_02310 [AUO44353.1]
CBM48+GH13 (3): C1C98_17255 [AUO47072.1]; C1C98_15070 (GlgX) [AUO46684.1]; C1C98_15090 (TreZ) [AUO46688.1]
CBM50 (4): C1C98_06215 [AUO45066.1]; C1C98_01540 [AUO44212.1]; C1C98_02980 [AUO44475.1]; C1C98_00375 [AUO43998.1]